Protein lipoylation via endogenous pathway in Actinomadura harenae

Class: Protein modification. Proteins placed by automatic annotation (unreviewed entries).

Sub-pathway: protein N(6)-(lipoyl)lysine from octanoyl-[acyl-carrier-protein]
Step 1 of 2: lipoyl(octanoyl) transferase (EC 2.3.1.181). Genes: lipB (EBO15_28545, A0A3M2LRT7)
  octanoyl-[ACP] + L-lysyl-[protein] = N(6)-octanoyl-L-lysyl-[protein] + holo-[ACP] + H(+) [RHEA:17665]
Step 2 of 2: lipoyl synthase (EC 2.8.1.8). Genes: lipA (EBO15_28555, A0A3M2LQY2)
  [[Fe-S] cluster scaffold protein carrying a second [4Fe-4S](2+) cluster] + N(6)-octanoyl-L-lysyl-[protein] + 2 oxidized [2Fe-2S]-[ferredoxin] + 2 S-adenosyl-L-methionine + 4 H(+) = [[Fe-S] cluster scaffold protein] + N(6)-[(R)-dihydrolipoyl]-L-lysyl-[protein] + 4 Fe(3+) + 2 hydrogen sulfide + 2 5'-deoxyadenosine + 2 L-methionine + 2 reduced [2Fe-2S]-[ferredoxin] [RHEA:16585]
